Pyruvate metabolism - Linepithema humile (Argentine ant)
KEGG pathway lhu00620
Organism: Linepithema humile (Argentine ant) (Eukaryotes > Animals > Insects > Hymenoptera)
Derived from the reference map by orthology, which does not show that the pathway is active here.
Class: Metabolism > Carbohydrate metabolism

[Pyruvate oxidation, pyruvate => acetyl-CoA (module M00307, complete in this genome)]
Step 1: Pyruvate + Thiamin diphosphate => 2-(alpha-Hydroxyethyl)thiamine diphosphate. Pyruvate + Thiamin diphosphate <=> 2-(alpha-Hydroxyethyl)thiamine diphosphate + CO2 (R00014, EC 1.2.4.1). Catalysed by pyruvate dehydrogenase E1 component subunit alpha: 105667497, 105679856; pyruvate dehydrogenase E1 component subunit beta: 105674247, Pdhb (105675422).
Step 2: 2-(alpha-Hydroxyethyl)thiamine diphosphate + Enzyme N6-(lipoyl)lysine <=> [Dihydrolipoyllysine-residue acetyltransferase] S-acetyldihydrolipoyllysine + Thiamin diphosphate (R03270, EC 1.2.4.1). Catalysed by pyruvate dehydrogenase E1 component subunit alpha: 105667497, 105679856; pyruvate dehydrogenase E1 component subunit beta: 105674247, Pdhb.
Step 3: [Dihydrolipoyllysine-residue acetyltransferase] S-acetyldihydrolipoyllysine <=> Acetyl-CoA + Enzyme N6-(dihydrolipoyl)lysine. Acetyl-CoA + Enzyme N6-(dihydrolipoyl)lysine <=> CoA + [Dihydrolipoyllysine-residue acetyltransferase] S-acetyldihydrolipoyllysine (R02569, EC 2.3.1.12). Catalysed by pyruvate dehydrogenase E2 component (dihydrolipoyllysine-residue acetyltransferase): muc (105669637), 105674260.
Alternative to steps 1-3: Pyruvate => Acetyl-CoA. Pyruvate + CoA + NAD+ <=> Acetyl-CoA + CO2 + NADH + H+ (R00209, EC 1.2.1.104). Catalysed by pyruvate dehydrogenase E1 component subunit alpha: 105667497, 105679856; pyruvate dehydrogenase E1 component subunit beta: 105674247, Pdhb; dihydrolipoyl dehydrogenase: 105667640; pyruvate dehydrogenase E2 component (dihydrolipoyllysine-residue acetyltransferase): muc, 105674260.
Step 4: Enzyme N6-(dihydrolipoyl)lysine <=> Enzyme N6-(lipoyl)lysine. Enzyme N6-(dihydrolipoyl)lysine + NAD+ <=> Enzyme N6-(lipoyl)lysine + NADH + H+ (R07618, EC 1.8.1.4). Catalysed by dihydrolipoyl dehydrogenase: 105667640.

[Further reactions]
(S)-Malate <=> Pyruvate + CO2. (S)-Malate + NADP+ <=> Pyruvate + CO2 + NADPH + H+ (R00216, EC 1.1.1.40). Catalysed by malate dehydrogenase (oxaloacetate-decarboxylating)(NADP+): Men (105668222), 105677276.
Oxaloacetate <=> (S)-Malate. (S)-Malate + NAD+ <=> Oxaloacetate + NADH + H+ (R00342, EC 1.1.1.37). Catalysed by malate dehydrogenase: Mdh1 (105671860); malate dehydrogenase: 105667713, Mdh2 (105679079), 105679341.
Phosphoenolpyruvate => Pyruvate. ATP + Pyruvate <=> ADP + Phosphoenolpyruvate (R00200, EC 2.7.1.40). Catalysed by pyruvate kinase: 105673966.
Acetyl phosphate => Acetate. Acetyl phosphate + H2O <=> Acetate + Orthophosphate (R00317, EC 3.6.1.7). Catalysed by acylphosphatase: 105668341, 105676760.
Acetate <=> Acetyl adenylate. ATP + Acetate <=> Diphosphate + Acetyl adenylate (R00316, EC 6.2.1.1). Catalysed by acetyl-CoA synthetase: AcCoAS (105679545).
Acetyl adenylate <=> Acetyl-CoA. Acetyl adenylate + CoA <=> AMP + Acetyl-CoA (R00236, EC 6.2.1.1). Catalysed by acetyl-CoA synthetase: AcCoAS.
Acetyl-CoA => Acetoacetyl-CoA. 2 Acetyl-CoA <=> CoA + Acetoacetyl-CoA (R00238, EC 2.3.1.9). Catalysed by acetyl-CoA C-acetyltransferase: 105669059, 105669062, Acat1 (105676078).
Pyruvate => Oxaloacetate. ATP + Pyruvate + HCO3- <=> ADP + Orthophosphate + Oxaloacetate (R00344, EC 6.4.1.1). Catalysed by pyruvate carboxylase: PCB (105669907).
Acetyl-CoA => Malonyl-CoA. ATP + Acetyl-CoA + HCO3- <=> ADP + Orthophosphate + Malonyl-CoA (R00742, EC 6.4.1.2). Catalysed by acetyl-CoA carboxylase / biotin carboxylase 1: ACC (105678432).
Phosphoenolpyruvate => Pyruvate. Nucleoside triphosphate + Pyruvate <=> NDP + Phosphoenolpyruvate (R02320, EC 2.7.1.40). Catalysed by pyruvate kinase: 105673966.
Oxaloacetate <=> Phosphoenolpyruvate. GTP + Oxaloacetate <=> GDP + Phosphoenolpyruvate + CO2 (R00431, EC 4.1.1.32). Catalysed by phosphoenolpyruvate carboxykinase (GTP): 105667920.
Oxaloacetate <=> Phosphoenolpyruvate. ITP + Oxaloacetate <=> IDP + Phosphoenolpyruvate + CO2 (R00726, EC 4.1.1.32). Catalysed by phosphoenolpyruvate carboxykinase (GTP): 105667920.
(S)-Malate <=> Fumarate. (S)-Malate <=> Fumarate + H2O (R01082, EC 4.2.1.2). Catalysed by fumarate hydratase, class II: 105671475.
(S)-Lactate <=> Pyruvate. (S)-Lactate + NAD+ <=> Pyruvate + NADH + H+ (R00703, EC 1.1.1.27). Catalysed by L-lactate dehydrogenase: Ldh (105676839), 105676882.
Ethanol <=> Acetaldehyde. Ethanol + NADP+ <=> Acetaldehyde + NADPH + H+ (R00746, EC 1.1.1.2). Catalysed by alcohol dehydrogenase (NADP+): 105676508, 105676518.
Acetaldehyde <=> Acetate. Acetaldehyde + NAD+ + H2O <=> Acetate + NADH + H+ (R00710, EC 1.2.1.3). Catalysed by aldehyde dehydrogenase (NAD+): Aldh (105671548), 105674482; aldehyde dehydrogenase family 7 member A1: Aldh7A1 (105668398).
Ethanol <=> Acetaldehyde. Ethanol + NAD+ <=> Acetaldehyde + NADH + H+ (R00754, EC 1.1.1.1). Catalysed by S-(hydroxymethyl)glutathione dehydrogenase / alcohol dehydrogenase: Fdh (105673697).
(R)-S-Lactoylglutathione => (R)-Lactate. (R)-S-Lactoylglutathione + H2O <=> Glutathione + (R)-Lactate (R01736, EC 3.1.2.6). Catalysed by hydroxyacylglutathione hydrolase: 105667506.
(R)-Lactaldehyde <=> Methylglyoxal. (R)-Lactaldehyde + NAD+ <=> Methylglyoxal + NADH + H+ (R02527, EC 1.1.1.79). Catalysed by glyoxylate/hydroxypyruvate reductase: 105671920, 105675321, 105675322, 105675324.
(R)-S-Lactoylglutathione <=> Methylglyoxal. (R)-S-Lactoylglutathione <=> Glutathione + Methylglyoxal (R02530, EC 4.4.1.5). Catalysed by lactoylglutathione lyase: Glo1 (136996850).

[Other genes on the map]
105671146: oxaloacetate tautomerase Fahd2a, mitochondrial isoform X1 [K29029; EC 5.3.2.2]

[Modules complete in this genome]
Pyruvate oxidation, pyruvate => acetyl-CoA (M00307)
